EMBL GEMs Alkalibacter saccharofermentans DSM 14828: 4 hydroxyphenylacetate catabolism
Organism: Alkalibacter saccharofermentans DSM 14828
5 reactions and 1 gene.
The model file names no subsystems; reactions are grouped by the subsystem or pathway that their identifiers have in BiGG, VMH, KEGG or MetaCyc, so a group may be only a fragment of its pathway.

1. 4 hydroxyphenylacetate 3 monooxygenase FADH2 (4HOXPACMOF), EC 1.14.14.9
   FADH2 + O2 + 4-Hydroxyphenylacetate → FAD + H2O + 3-4-Dihydroxyphenylacetate  (cytosol)

2. 3 4 dihydroxyphenylacetate 2 3 dioxygenase (DHPDO), EC 1.13.11.15
   O2 + 3-4-Dihydroxyphenylacetate → H+ + 2-Hydroxy-5-carboxymethylmuconate-Semialdehyde  (cytosol)

3. 5 carboxy 2 oxohept 3 enedioate decarboxylation (OPTCCL)
   H+ + 5-Carboxy-2-oxohept-3-enedioate → CO2 + 2-Hydroxyhepta-2-4-dienedioate  (cytosol)
   Genes: WP_073269448.1

4. 2hh24dd hydratase (2HH24DDH)
   H2O + 2-Hydroxyhepta-2-4-dienedioate → 4-Hydroxy-2-ketopimelate  (cytosol)

5. 4h2kpi Lyase (4H2KPILY), EC 4.1.2.52
   4-Hydroxy-2-ketopimelate → Pyruvate + Succinic semialdehyde  (cytosol)